DTDP-L-rhamnose biosynthesis in Streptomyces echinatus

Class: Carbohydrate biosynthesis. Proteins placed by automatic annotation (unreviewed entries).

Other members. Genes: FHS34_003045 (A0A7W9UQM5)
